One subsystem of EMBL GEMs Acholeplasma brassicae O502, a genome-scale metabolic model of Acholeplasma brassicae O502: 5 reactions and 5 genes.
The model file names no subsystems; reactions are grouped by the subsystem or pathway that their identifiers have in BiGG, VMH, KEGG or MetaCyc, so a group may be only a fragment of its pathway.

1. Acetaldehyde dehydrogenase (acetylating), EC 1.2.1.10
   Acetaldehyde + CoA + NAD+ ⇌ Acetyl-CoA + H+ + NADH  (cytosol)
   Genes: WP_030004933.1

2. Phosphotransacetylase, EC 2.3.1.8
   Acetyl-CoA + Phosphate ⇌ Acetyl phosphate + CoA  (cytosol)
   Genes: WP_084232948.1

3. Acetate kinase, EC 2.7.2.15
   Acetate + ATP ⇌ Acetyl phosphate + ADP  (cytosol)
   Genes: WP_030004859.1

4. Aldose reductase (acetol)
   Acetol + H+ + NADPH → (S)-Propane-1,2-diol + NADP+  (cytosol)

5. Pyruvate formate lyase, EC 2.3.1.54
   CoA + Pyruvate → Acetyl-CoA + Formate  (cytosol)
   Genes: WP_030004068.1 or (WP_030004068.1 and WP_030004069.1)

Subsystem: Pyruvate metabolism